# BnaA06g01770D targets

Organism: Brassica napus
Source: PlantRegMap
Method: promoter motif matches that lie in conserved elements or pass the FunTFBS conservation filter

Targets with a functional binding site (FunTFBS) (65):
BnaA05g03940D, BnaC09g45320D, BnaC03g77110D, BnaC06g30770D, BnaC06g17380D, BnaC09g27860D, BnaC04g56110D, BnaA09g41990D, BnaC02g24650D, BnaA05g11850D, BnaA01g16080D, BnaA08g02100D, BnaC02g21990D, BnaA02g03860D, BnaA01g16090D, BnaUnng02910D, BnaCnng38610D, BnaCnng37560D, BnaA03g06680D, BnaC05g11440D, BnaA08g24390D, BnaA02g36060D, BnaC05g00740D, BnaC08g30390D, BnaC01g19180D,
BnaC09g45810D, BnaC05g43050D, BnaA05g31410D, BnaC05g10610D, BnaA10g07960D, BnaC03g65510D, BnaC01g42760D, BnaA09g28020D, BnaC06g16430D, BnaC07g08840D, BnaA05g29160D, BnaA07g28090D, BnaA03g50770D, BnaCnng01260D, BnaC03g04210D, BnaA06g09200D, BnaC05g10600D, BnaA07g09530D, BnaA03g14130D, BnaC02g00200D, BnaC04g05950D, BnaA05g22980D, BnaC09g00590D, BnaC04g46040D, BNAC05G00730D,
BnaA09g30140D, BnaC01g18910D, BnaC01g43670D, BnaC01g19170D, BnaC03g68700D, BnaC06g04550D, BnaCnng03280D, BnaA06g20640D, BnaA03g34360D, BnaC05g30060D, BnaA05g13980D, BnaC04g03660D, BnaC03g08550D, BnaC02g07720D, BnaA06g17950D
